# Solute transport > carrier-mediated transport > DMT superfamily > NST-TPT group > nucleotide sugar transporter (UTR6)

Organism: Glycine max
Source: MapMan bin assignment (PLAZA 5.0)

Genes assigned to this bin (2):
- LOC100791591 (CMP-sialic acid transporter 3)
- LOC100815055 (UDP-galactose/UDP-glucose transporter)

Identifier: 24.2.1.1.6
Parent bin: Solute transport > carrier-mediated transport > DMT superfamily > NST-TPT group
